Organism: Paucilactobacillus oligofermentans DSM 15707 = LMG 22743. Proteins placed by automatic annotation (unreviewed entries).

Member: glycerol-3-phosphate dehydrogenase [NAD(P)(+)] (EC 1.1.1.94); glycerol-3-phosphate dehydrogenase (NAD(+)) (EC 1.1.1.8). Genes: gpsA (FC70_GL000301, A0A0R1RLV0)
  sn-glycerol 3-phosphate + NAD(+) = dihydroxyacetone phosphate + NADH + H(+) [RHEA:11092]
  sn-glycerol 3-phosphate + NADP(+) = dihydroxyacetone phosphate + NADPH + H(+) [RHEA:11096]

Pathway: glycerophospholipid metabolism (membrane lipid metabolism) in Paucilactobacillus oligofermentans DSM 15707 = LMG 22743.
